# Terpenoid backbone biosynthesis - Thiomicrospira aerophila
KEGG pathway tao00900
Organism: Thiomicrospira aerophila (Prokaryotes > Bacteria > other Gammaproteobacteria > Thiomicrospira)
Genes are placed on KEGG's reference pathway by orthology. The organism may not use every step.
Class: Metabolism > Metabolism of terpenoids and polyketides

Terpenoids, also known as isoprenoids, are a large class of natural products consisting of isoprene (C5) units. There are two biosynthetic pathways, the mevalonate pathway and the non-mevalonate pathway or the MEP/DOXP pathway, for the terpenoid building blocks: isopentenyl diphosphate (IPP) and dimethylallyl diphosphate (DMAPP). The action of prenyltransferases then generates higher-order building blocks: geranyl diphosphate (GPP), farsenyl diphosphate (FPP), and geranylgeranyl diphosphate (GGPP), which are the precursors of monoterpenoids (C10), sesquiterpenoids (C15), and diterpenoids (C20), respectively. Condensation of these building blocks gives rise to the precursors of sterols (C30) and carotenoids (C40). The MEP/DOXP pathway is absent in higher animals and fungi, but in green plants the MEP/DOXP and mevalonate pathways co-exist in separate cellular compartments. The MEP/DOXP pathway, operating in the plastids, is responsible for the formation of essential oil monoterpenes and linalyl acetate, some sesquiterpenes, diterpenes, and carotenoids and phytol. The mevalonate pathway, operating in the cytosol, gives rise to triterpenes, sterols, and most sesquiterpenes.

C10-C20 isoprenoid biosynthesis, bacteria (module M00364, complete in this genome)
Step 1: Dimethylallyl diphosphate + Isopentenyl diphosphate => Geranyl diphosphate. Dimethylallyl diphosphate + Isopentenyl diphosphate <=> Diphosphate + Geranyl diphosphate (R01658, EC 2.5.1.1). Catalysed by farnesyl diphosphate synthase: THIAE_03765.
Step 2: Geranyl diphosphate + Isopentenyl diphosphate => trans,trans-Farnesyl diphosphate. Geranyl diphosphate + Isopentenyl diphosphate <=> Diphosphate + trans,trans-Farnesyl diphosphate (R02003, EC 2.5.1.10). Catalysed by farnesyl diphosphate synthase: THIAE_03765.
Step 3: trans,trans-Farnesyl diphosphate + Isopentenyl diphosphate => Geranylgeranyl diphosphate. Reaction R02061. No gene is listed for this step.

C5 isoprenoid biosynthesis, mevalonate pathway (module M00095, partly present)
Step 1: Acetyl-CoA <=> Acetoacetyl-CoA. Reaction R00238. No gene is listed for this step.
Step 2: Acetoacetyl-CoA + Acetyl-CoA => (S)-3-Hydroxy-3-methylglutaryl-CoA. (S)-3-Hydroxy-3-methylglutaryl-CoA + CoA <=> Acetyl-CoA + H2O + Acetoacetyl-CoA (R01978, EC 2.3.3.10). Catalysed by hydroxymethylglutaryl-CoA synthase: THIAE_09040.
Step 3: (S)-3-Hydroxy-3-methylglutaryl-CoA => (R)-Mevalonate. (R)-Mevalonate + CoA + 2 NADP+ <=> (S)-3-Hydroxy-3-methylglutaryl-CoA + 2 NADPH + 2 H+ (R02082, EC 1.1.1.34). Catalysed by hydroxymethylglutaryl-CoA reductase (NADPH): THIAE_09030.
Step 4: (R)-Mevalonate => (R)-5-Phosphomevalonate. ATP + (R)-Mevalonate <=> ADP + (R)-5-Phosphomevalonate (R02245, EC 2.7.1.36). Catalysed by mevalonate kinase: THIAE_09045, THIAE_09050.
Step 5: (R)-5-Phosphomevalonate => (R)-5-Diphosphomevalonate. Reaction R03245. No gene is listed for this step.
Step 6: (R)-5-Diphosphomevalonate => Isopentenyl diphosphate. ATP + (R)-5-Diphosphomevalonate <=> ADP + Orthophosphate + Isopentenyl diphosphate + CO2 (R01121, EC 4.1.1.33). Catalysed by diphosphomevalonate decarboxylase: THIAE_09055.
Step 7: Isopentenyl diphosphate <=> Dimethylallyl diphosphate (R01123, EC 5.3.3.2). Catalysed by isopentenyl-diphosphate Delta-isomerase: THIAE_09035.

Further reactions
- trans,trans-Farnesyl diphosphate => di-trans,poly-cis-Undecaprenyl diphosphate. trans,trans-Farnesyl diphosphate + 8 Isopentenyl diphosphate <=> di-trans,poly-cis-Undecaprenyl diphosphate + 8 Diphosphate (R06447, EC 2.5.1.31). Catalysed by undecaprenyl diphosphate synthase: THIAE_04035.
- trans,trans-Farnesyl diphosphate => all-trans-Octaprenyl diphosphate. trans,trans-Farnesyl diphosphate + 5 Isopentenyl diphosphate <=> all-trans-Octaprenyl diphosphate + 5 Diphosphate (R09248, EC 2.5.1.90). Catalysed by octaprenyl-diphosphate synthase: THIAE_01005.
- S-Farnesyl protein => Protein C-terminal S-farnesyl-L-cysteine. S-Farnesyl protein + H2O <=> Protein C-terminal S-farnesyl-L-cysteine + Peptide (R09845, EC 3.4.24.84). Catalysed by STE24 endopeptidase: THIAE_01420.

Compounds on the reference map, across all species
Pyruvate; Acetyl-CoA; D-Glyceraldehyde 3-phosphate; Isopentenyl diphosphate; Dimethylallyl diphosphate; Acetoacetyl-CoA; Geranyl diphosphate; Geranylgeranyl diphosphate; (S)-3-Hydroxy-3-methylglutaryl-CoA; (R)-Mevalonate; trans,trans-Farnesyl diphosphate; (R)-5-Phosphomevalonate; (2E,6E)-Farnesol; (R)-5-Diphosphomevalonate; all-trans-Hexaprenyl diphosphate; cis-1,4-Polyisoprene; 2-trans,6-trans-Farnesal; all-trans-Nonaprenyl diphosphate; all-trans-Octaprenyl diphosphate; all-trans-Heptaprenyl diphosphate; all-trans-Pentaprenyl diphosphate; Protein C-terminal S-farnesyl-L-cysteine; di-trans,poly-cis-Undecaprenyl diphosphate; Protein C-terminal S-farnesyl-L-cysteine methyl ester; Phytyl diphosphate; ditrans,polycis-Polyprenyl diphosphate; Polyprenol; 2-C-Methyl-D-erythritol 4-phosphate; 4-(Cytidine 5'-diphospho)-2-C-methyl-D-erythritol; 2-Phospho-4-(cytidine 5'-diphospho)-2-C-methyl-D-erythritol; 1-Deoxy-D-xylulose 5-phosphate; 2-C-Methyl-D-erythritol 2,4-cyclodiphosphate; 1-Hydroxy-2-methyl-2-butenyl 4-diphosphate; Isoprene; 2-cis,6-trans-Farnesyl diphosphate; all-trans-Decaprenyl diphosphate; trans,octacis-Decaprenyl diphosphate; Farnesylcysteine; 2-cis,6-cis-Farnesyl diphosphate; tritrans,heptacis-Undecaprenyl diphosphate; trans,polycis-Polyprenyl diphosphate; S-Farnesyl protein; trans,trans-Farnesyl phosphate; Isopentenyl phosphate; (R)-Mevalonate 3-phosphate; (R)-Mevalonate 3,5-bisphosphate; trans-Anhydromevalonate 5-phosphate

Modules complete in this genome
- C10-C20 isoprenoid biosynthesis, bacteria (M00364)

Related pathways
- Glycolysis / Gluconeogenesis; Ubiquinone and other terpenoid-quinone biosynthesis; Cysteine and methionine metabolism
